Organism: Streptomyces xiamenensis. Proteins placed by automatic annotation (unreviewed entries).

Sub-pathway: L-kynurenine from L-tryptophan
Step 1 of 2: tryptophan 2,3-dioxygenase (EC 1.13.11.11). Genes: kynA (SXIM_28810, A0A0F7FWA7)
  L-tryptophan + O2 = N-formyl-L-kynurenine [RHEA:24536]

Pathway: L-tryptophan degradation via kynurenine pathway (amino-acid degradation) in Streptomyces xiamenensis.
